PlantSEED subsystem: Trehalose  metabolism

Organism: Spirodela polyrhiza. PlantSEED functional roles with their genes and reactions; genes were assigned by protein similarity to curated Arabidopsis enzymes.

Hexokinase (EC 2.7.1.1)
  genes: Spipo6G0009800, Spipo2G0121500
  ATP + beta-D-Glucose <=> ADP + H+ + beta-D-Glucose 6-phosphate
  ATP + MANNOSE <=> ADP + H+ + D-mannose-6-phosphate
  ATP + alpha-D-Galactose <=> ADP + H+ + D-Galactose 1-phosphate
  ATP + alpha-D-Glucose <=> ADP + H+ + alpha-D-Glucose 6-phosphate
  ATP + beta-D-Fructose <=> ADP + H+ + beta-D-Fructose 6-phosphate
Alpha,alpha-trehalose-phosphate synthase [UDP-forming] (EC 2.4.1.15)
  genes: Spipo5G0008500, Spipo28G0015900, Spipo12G0051800, Spipo5G0065600, Spipo19G0005300, Spipo18G0019100, Spipo8G0052400, Spipo15G0037800, Spipo25G0015900, Spipo18G0018200, Spipo19G0001000
  UDP-glucose + alpha-D-Glucose 6-phosphate <=> UDP + H+ + Trehalose 6-phosphate
Trehalose-6-phosphate phosphatase (EC 3.1.3.12)
  genes: Spipo5G0008500, Spipo28G0015900, Spipo12G0051800, Spipo5G0065600, Spipo19G0005300, Spipo18G0019100, Spipo8G0052400, Spipo15G0037800, Spipo25G0015900, Spipo0G0152500, Spipo1G0086100, Spipo17G0021300, Spipo20G0027500
  H2O + Trehalose 6-phosphate <=> Phosphate + TRHL
Trehalase (EC 3.2.1.28)
  genes: Spipo1G0100300
  H2O + TRHL <=> 2 beta-D-Glucose

Class: Carbohydrates

MetaCyc pathways covered: trehalose degradation II (cytosolic); trehalose biosynthesis I